Heme biosynthesis in Lachnoclostridium phytofermentans ISDg

Genome GCF_000018685.1 (Clostridia); 9 of 14 orthologous groups present.

- GlnS, Glutamyl-tRNA synthetase (COG0008; EC 6.1.1.17): CPHY_RS01215 (WP_012198251.1, 490 aa), CPHY_RS17065 (WP_012201297.1, 565 aa)
- HemA, Glutamyl-tRNA reductase (COG0373; EC 1.2.1.70): CPHY_RS07145 (WP_041703324.1, 407 aa), CPHY_RS09245 (WP_012199808.1, 413 aa)
- HemL, Glutamate-1-semialdehyde aminotransferase (COG0001; EC 5.4.3.8): CPHY_RS07170 (WP_012199402.1, 427 aa), CPHY_RS09270 (WP_012199813.1, 426 aa)
- HemB, Delta-aminolevulinic acid dehydratase (porphobilinogen synthase) (COG0113; EC 4.2.1.24): CPHY_RS07165 (WP_041703326.1, 327 aa), CPHY_RS09265 (WP_012199812.1, 327 aa)
- HemC, Porphobilinogen deaminase (COG0181; EC 2.5.1.61): CPHY_RS07155 (WP_012199399.1, 295 aa), CPHY_RS09255 (WP_012199810.1, 301 aa)
- HemD, Uroporphyrinogen-III synthase (COG1587; EC 4.2.1.75): CPHY_RS07160 (WP_012199400.1, 502 aa), CPHY_RS09260 (WP_012199811.1, 497 aa)
- HemN, Coproporphyrinogen III oxidase, SAM-dependent (COG0635; EC 1.3.98.3): CPHY_RS03000 (WP_012198581.1, 491 aa), CPHY_RS11960 (WP_242657948.1, 391 aa)
- FldA, Protoporphyrinogen IX dehydrogenase (menaquionone) (COG0716; EC 1.3.5.3): CPHY_RS07250 (WP_041703329.1, 106 aa), CPHY_RS09525 (WP_012199862.1, 138 aa), CPHY_RS09820 (WP_012199922.1, 254 aa), CPHY_RS13595 (WP_012200646.1, 141 aa)
- CysG2, Siroheme synthase (precorrin-2 oxidase/ferrochelatase domain) (COG1648; EC 1.3.1.76): CPHY_RS07150 (WP_012199398.1, 155 aa), CPHY_RS09250 (WP_012199809.1, 151 aa)
Not found in this genome: HemE (COG0407), HemF (COG0408), HemY (COG1232), HemJ (COG1981), HemH (COG0276)
